Lipoprotein biosynthesis (N-acyl transfer) in Granulicella mallensis MP5ACTX8

Class: Protein modification. Proteins placed by automatic annotation (unreviewed entries).

Member: apolipoprotein N-acyltransferase (EC 2.3.1.269). Genes: lnt (AciX8_2718, G8P1X6)
  N-terminal S-1,2-diacyl-sn-glyceryl-L-cysteinyl-[lipoprotein] + a glycerophospholipid = N-acyl-S-1,2-diacyl-sn-glyceryl-L-cysteinyl-[lipoprotein] + a 2-acyl-sn-glycero-3-phospholipid + H(+) [RHEA:48228]
